A KEGG organism pathway
Organism: Hetaerina americana (American ruby spot damselfly) (Eukaryotes > Animals > Insects > other Insecta)
Projected from a reference pathway through KEGG orthologs, so not all of it need apply to this organism.

[Genes]
  TfIIA-L (139687243): (RefSeq) transcription initiation factor IIA subunit 1 [K03122]
  TfIIA-S (139696303): (RefSeq) transcription initiation factor IIA subunit 2 [K03123]
  TfIIB (139696035): (RefSeq) transcription initiation factor IIB isoform X1 [K03124]
  139693740: TATA box-binding protein-like 1 isoform X1 [K03120]
  Tbp (139699220): (RefSeq) TATA-box-binding protein [K03120]
  Taf1 (139691782): (RefSeq) transcription initiation factor TFIID subunit 1 [K03125; EC 2.3.1.48, 2.7.11.1]
  Taf2 (139688154): (RefSeq) transcription initiation factor TFIID subunit 2 [K03128]
  Taf7 (139691175): (RefSeq) transcription initiation factor TFIID subunit 7 [K03132]
  139695263: transcription initiation factor TFIID subunit 8-like [K14649]
  Taf3 (139694962): (RefSeq) transcription initiation factor TFIID subunit 3 isoform X1 [K14650]
  139696727: transcription initiation factor TFIID subunit 10-like [K03134]
  wda (139690594): (RefSeq) TAF5-like RNA polymerase II p300/CBP-associated factor-associated factor 65 kDa subunit 5L isoform X1 [K03130]
  139694888: LOW QUALITY PROTEIN: transcription initiation factor TFIID subunit 5-like [K03130]
  139692282: transcription initiation factor TFIID subunit 4-like isoform X1 [K03129]
  139686655: transcription initiation factor TFIID subunit 12-like [K03126]
  Taf6 (139694382): (RefSeq) transcription initiation factor TFIID subunit 6 isoform X1 [K03131]
  139695497: TAF6-like RNA polymerase II p300/CBP-associated factor-associated factor 65 kDa subunit 6L [K03131]
  Taf9 (139700793): (RefSeq) transcription initiation factor TFIID subunit 9 [K03133]
  Taf11 (139692551): (RefSeq) transcription initiation factor TFIID subunit 11 [K03135]
  Taf13 (139687105): (RefSeq) transcription initiation factor TFIID subunit 13 isoform X1 [K03127]
  TfIIEalpha (139700808): (RefSeq) general transcription factor IIE subunit 1 [K03136]
  TfIIEbeta (139686697): (RefSeq) transcription initiation factor IIE subunit beta [K03137]
  139695398: general transcription factor IIF subunit 1-like isoform X1 [K03138]
  TfIIFbeta (139700795): (RefSeq) general transcription factor IIF subunit 2 [K03139; EC 5.6.2.-]
  Tfb1 (139697613): (RefSeq) general transcription factor IIH subunit 1 [K03141]
  Ssl1 (139692129): (RefSeq) general transcription factor IIH subunit 2 isoform X1 [K03142]
  Tfb4 (139687673): (RefSeq) general transcription factor IIH subunit 3 isoform X1 [K03143]
  mrn (139686429): (RefSeq) general transcription factor IIH subunit 4 [K03144]
  hay (139692340): (RefSeq) general transcription and DNA repair factor IIH helicase/translocase subunit XPB [K10843; EC 5.6.2.4]
  Xpd (139698732): (RefSeq) general transcription and DNA repair factor IIH helicase subunit XPD [K10844; EC 5.6.2.3]
  Tfb5 (139698730): (RefSeq) general transcription factor IIH subunit 5 [K10845]
  Cdk7 (139698734): (RefSeq) cyclin-dependent kinase 7 isoform X1 [K02202; EC 2.7.11.22, 2.7.11.23]
  Mat1 (139687860): (RefSeq) CDK-activating kinase assembly factor MAT1 [K10842]
  CycH (139685697): (RefSeq) cyclin-H [K06634]

Name of this pathway: Basal transcription factors - Hetaerina americana (American ruby spot damselfly)
KEGG pathway hamr03022
Class: Genetic Information Processing > Transcription
